Pathway: Folate biosynthesis - Endozoicomonas sp. SCSIO W0465
KEGG pathway enw00790
Organism: Endozoicomonas sp. SCSIO W0465 (Prokaryotes > Bacteria > other Gammaproteobacteria > Endozoicomonas)
Projected from a reference pathway through KEGG orthologs, so not all of it need apply to this organism.
Class: Metabolism > Metabolism of cofactors and vitamins

Molybdenum cofactor biosynthesis, GTP => molybdenum cofactor (module M00880, complete in this genome)
1. GTP => (8S)-3',8-Cyclo-7,8-dihydroguanosine 5'-triphosphate. GTP + S-Adenosyl-L-methionine + Reduced acceptor <=> (8S)-3',8-Cyclo-7,8-dihydroguanosine 5'-triphosphate + 5'-Deoxyadenosine + L-Methionine + Acceptor (R09394, EC 4.1.99.22). Catalysed by GTP 3',8-cyclase: moaA (MJO57_06795).
2. (8S)-3',8-Cyclo-7,8-dihydroguanosine 5'-triphosphate => Precursor Z. (8S)-3',8-Cyclo-7,8-dihydroguanosine 5'-triphosphate + H2O <=> Precursor Z + Diphosphate (R11372, EC 4.6.1.17). Catalysed by cyclic pyranopterin monophosphate synthase: moaC (MJO57_06880).
3. Precursor Z => Molybdopterin. Precursor Z + 2 Thiocarboxy-[sulfur-carrier protein] <=> Molybdopterin + 2 Sulfur-carrier protein (R09395, EC 2.8.1.12). Catalysed by molybdopterin synthase catalytic subunit: moaE (MJO57_06870).
4. Molybdopterin => Adenylated molybdopterin. ATP + Molybdopterin <=> Diphosphate + Adenylated molybdopterin (R09726, EC 2.7.7.75). Catalysed by molybdopterin adenylyltransferase: moaB (MJO57_06885).
5. Adenylated molybdopterin => Molybdoenzyme molybdenum cofactor. Adenylated molybdopterin + Molybdate <=> Molybdoenzyme molybdenum cofactor + AMP + H2O (R09735, EC 2.10.1.1). Catalysed by molybdopterin molybdotransferase: moeA (MJO57_06810).

Tetrahydrofolate biosynthesis, GTP => THF (module M00126, partly present)
1. GTP => Formamidopyrimidine nucleoside triphosphate. GTP + H2O <=> Formamidopyrimidine nucleoside triphosphate (R00428, EC 3.5.4.16). Catalysed by GTP cyclohydrolase IA: folE (MJO57_09645).
2. Formamidopyrimidine nucleoside triphosphate => 2,5-Diaminopyrimidine nucleoside triphosphate. Formamidopyrimidine nucleoside triphosphate + H2O <=> 2,5-Diaminopyrimidine nucleoside triphosphate + Formate (R05046, EC 3.5.4.16). Catalysed by GTP cyclohydrolase IA: folE.
3. 2,5-Diaminopyrimidine nucleoside triphosphate <=> 2,5-Diamino-6-(5'-triphosphoryl-3',4'-trihydroxy-2'-oxopentyl)-amino-4-oxopyrimidine (R05048, EC 3.5.4.16). Catalysed by GTP cyclohydrolase IA: folE.
4. 2,5-Diamino-6-(5'-triphosphoryl-3',4'-trihydroxy-2'-oxopentyl)-amino-4-oxopyrimidine => 7,8-Dihydroneopterin 3'-triphosphate. 7,8-Dihydroneopterin 3'-triphosphate + H2O <=> 2,5-Diamino-6-(5'-triphosphoryl-3',4'-trihydroxy-2'-oxopentyl)-amino-4-oxopyrimidine (R04639, EC 3.5.4.16). Catalysed by GTP cyclohydrolase IA: folE.
5. 7,8-Dihydroneopterin 3'-triphosphate => Dihydroneopterin phosphate. Reaction R04638. No gene is listed for this step.
6. Dihydroneopterin phosphate => 7,8-Dihydroneopterin. Reaction R04621. No gene is listed for this step.
7. 7,8-Dihydroneopterin => 6-(Hydroxymethyl)-7,8-dihydropterin. 7,8-Dihydroneopterin <=> Glycolaldehyde + 6-(Hydroxymethyl)-7,8-dihydropterin (R03504, EC 4.1.2.25). Catalysed by 7,8-dihydroneopterin aldolase/epimerase/oxygenase: folB (MJO57_04130).
8. 6-(Hydroxymethyl)-7,8-dihydropterin => 6-Hydroxymethyl-7,8-dihydropterin diphosphate. ATP + 6-(Hydroxymethyl)-7,8-dihydropterin <=> AMP + 6-Hydroxymethyl-7,8-dihydropterin diphosphate (R03503, EC 2.7.6.3). Catalysed by 2-amino-4-hydroxy-6-hydroxymethyldihydropteridine diphosphokinase: MJO57_04135, folK (MJO57_06075).
9. From the product of step 7: 6-(Hydroxymethyl)-7,8-dihydropterin => Dihydropteroate. 6-(Hydroxymethyl)-7,8-dihydropterin + 4-Aminobenzoate <=> Dihydropteroate + H2O (R03066, EC 2.5.1.15). Catalysed by dihydropteroate synthase: folP (MJO57_04025).
10. From the product of step 8: 6-Hydroxymethyl-7,8-dihydropterin diphosphate => Dihydropteroate. 6-Hydroxymethyl-7,8-dihydropterin diphosphate + 4-Aminobenzoate <=> Diphosphate + Dihydropteroate (R03067, EC 2.5.1.15). Catalysed by dihydropteroate synthase: folP.
11. Dihydropteroate => Dihydrofolate. ATP + Dihydropteroate + L-Glutamate <=> ADP + Orthophosphate + Dihydrofolate (R02237, EC 6.3.2.12, 6.3.2.17). Catalysed by dihydrofolate synthase / folylpolyglutamate synthase: folC (MJO57_15210).
12. Dihydrofolate <=> Tetrahydrofolate. Tetrahydrofolate + NAD+ <=> Dihydrofolate + NADH + H+ (R00936, EC 1.5.1.3). Catalysed by dihydrofolate reductase: MJO57_02160. Alternatively: Tetrahydrofolate + NADP+ <=> Dihydrofolate + NADPH + H+ (R00939, EC 1.5.1.3). Catalysed by dihydrofolate reductase: MJO57_02160.

PreQ1 biosynthesis, GTP => 7-Aminomethyl-7-deazaguanine (module M00988, partly present)
1. GTP => Formamidopyrimidine nucleoside triphosphate. Reaction R00428 (folE), as in step 1 of module M00126.
2. Formamidopyrimidine nucleoside triphosphate => 2,5-Diaminopyrimidine nucleoside triphosphate. Reaction R05046 (folE), as in step 2 of module M00126.
3. 2,5-Diaminopyrimidine nucleoside triphosphate => 2,5-Diamino-6-(5'-triphosphoryl-3',4'-trihydroxy-2'-oxopentyl)-amino-4-oxopyrimidine. Reaction R05048 (folE), as in step 3 of module M00126.
4. 2,5-Diamino-6-(5'-triphosphoryl-3',4'-trihydroxy-2'-oxopentyl)-amino-4-oxopyrimidine => 7,8-Dihydroneopterin 3'-triphosphate. Reaction R04639 (folE), as in step 4 of module M00126.
5. 7,8-Dihydroneopterin 3'-triphosphate => 6-Carboxy-5,6,7,8-tetrahydropterin. Reaction R09959. No gene is listed for this step.
6. 6-Carboxy-5,6,7,8-tetrahydropterin => 7-Carboxy-7-carbaguanine. 6-Carboxy-5,6,7,8-tetrahydropterin <=> 7-Carboxy-7-carbaguanine + Ammonia (R10002, EC 4.3.99.3). Catalysed by 7-carboxy-7-deazaguanine synthase: queE (MJO57_20325).
7. 7-Carboxy-7-carbaguanine => 7-Cyano-7-carbaguanine. 2 ATP + Ammonia + 7-Carboxy-7-carbaguanine <=> 2 AMP + 2 Diphosphate + 7-Cyano-7-carbaguanine (R09978, EC 6.3.4.20). Catalysed by 7-cyano-7-deazaguanine synthase: queC (MJO57_20320).
8. 7-Cyano-7-carbaguanine => 7-Aminomethyl-7-carbaguanine. 7-Aminomethyl-7-carbaguanine + 2 NADP+ <=> 7-Cyano-7-carbaguanine + 2 NADPH + 2 H+ (R07605, EC 1.7.1.13). Catalysed by 7-cyano-7-deazaguanine reductase: queF (MJO57_26865).

Further reactions
* GTP => 2,5-Diamino-6-(5-phospho-D-ribosylamino)pyrimidin-4(3H)-one. GTP + 4 H2O <=> Formate + 2,5-Diamino-6-(5-phospho-D-ribosylamino)pyrimidin-4(3H)-one + 2 Orthophosphate (R00425, EC 3.5.4.25). Catalysed by GTP cyclohydrolase II: ribA (MJO57_05050); 3,4-dihydroxy 2-butanone 4-phosphate synthase / GTP cyclohydrolase II: ribB (MJO57_05030).
* 7,8-Dihydroneopterin => 7,8-Dihydroxanthopterin. 7,8-Dihydroneopterin + Oxygen <=> 7,8-Dihydroxanthopterin + Formate + Glycolaldehyde (R11037, EC 1.13.11.81). Catalysed by 7,8-dihydroneopterin aldolase/epimerase/oxygenase: folB.
* 7,8-Dihydroneopterin <=> 7,8-Dihydromonapterin (R11073, EC 5.1.99.8). Catalysed by 7,8-dihydroneopterin aldolase/epimerase/oxygenase: folB.
* Dihydrofolate <=> Folate. Dihydrofolate + NAD+ <=> Folate + NADH + H+ (R02235, EC 1.5.1.3). Catalysed by dihydrofolate reductase: MJO57_02160.
* Folate => Tetrahydrofolate. Tetrahydrofolate + 2 NAD+ <=> Folate + 2 NADH + 2 H+ (R00937, EC 1.5.1.3). Catalysed by dihydrofolate reductase: MJO57_02160.
* Tetrahydrofolate <=> THF-L-glutamate. ATP + Tetrahydrofolate + L-Glutamate <=> ADP + Orthophosphate + THF-L-glutamate (R00942, EC 6.3.2.17). Catalysed by dihydrofolate synthase / folylpolyglutamate synthase: folC.
* Folate => Tetrahydrofolate. Tetrahydrofolate + 2 NADP+ <=> Folate + 2 NADPH + 2 H+ (R00940, EC 1.5.1.3). Catalysed by dihydrofolate reductase: MJO57_02160.
* Dihydrofolate <=> Folate. Dihydrofolate + NADP+ <=> Folate + NADPH + H+ (R02236, EC 1.5.1.3). Catalysed by dihydrofolate reductase: MJO57_02160.
* Tetrahydrobiopterin => 4a-Hydroxytetrahydrobiopterin. L-Phenylalanine + Tetrahydrobiopterin + Oxygen <=> L-Tyrosine + 4a-Hydroxytetrahydrobiopterin (R07211, EC 1.14.16.1). Catalysed by phenylalanine-4-hydroxylase: phhA (MJO57_14085).
* 4a-Hydroxytetrahydrobiopterin => Dihydrobiopterin. 4a-Hydroxytetrahydrobiopterin <=> Dihydrobiopterin + H2O (R04734, EC 4.2.1.96). Catalysed by 4a-hydroxytetrahydrobiopterin dehydratase: MJO57_16390.
* 7,8-Dihydrobiopterin => Tetrahydrobiopterin. Tetrahydrobiopterin + NADP+ <=> 7,8-Dihydrobiopterin + NADPH + H+ (R11765, EC 1.5.1.3). Catalysed by dihydrofolate reductase: MJO57_02160.
* Molybdoenzyme molybdenum cofactor => Guanylyl molybdenum cofactor. Molybdoenzyme molybdenum cofactor + GTP <=> Guanylyl molybdenum cofactor + Diphosphate (R11581, EC 2.7.7.77). Catalysed by molybdenum cofactor guanylyltransferase: MJO57_06890.
* Molybdoenzyme molybdenum cofactor => Cytidylyl molybdenum cofactor. Molybdoenzyme molybdenum cofactor + CTP <=> Cytidylyl molybdenum cofactor + Diphosphate (R11582, EC 2.7.7.76). Catalysed by molybdenum cofactor cytidylyltransferase: MJO57_05795.
* Chorismate => 4-Amino-4-deoxychorismate. Chorismate + L-Glutamine <=> 4-Amino-4-deoxychorismate + L-Glutamate (R01716, EC 2.6.1.85). Catalysed by para-aminobenzoate synthetase component I: pabB (MJO57_16580).
* 4-Amino-4-deoxychorismate => 4-Aminobenzoate. 4-Amino-4-deoxychorismate <=> 4-Aminobenzoate + Pyruvate (R05553, EC 4.1.3.38). Catalysed by 4-amino-4-deoxychorismate lyase: pabC (MJO57_19725).
* THF-polyglutamate <=> THF-polyglutamate. ATP + THF-polyglutamate(n) + L-Glutamate <=> ADP + Orthophosphate + THF-polyglutamate(n+1) (R04241, EC 6.3.2.17). Catalysed by dihydrofolate synthase / folylpolyglutamate synthase: folC.

Compounds on the reference map, across all species
GTP; Tetrahydrofolate; 5-Phospho-alpha-D-ribose 1-diphosphate; 4-Hydroxybenzoate; Chorismate; Glycolaldehyde; Dihydrobiopterin; Tetrahydrobiopterin; Dihydrofolate; Folate; 4-Aminobenzoate; Sepiapterin; Dihydropteroate; 5,6,7,8-Tetrahydromethanopterin; 6-(Hydroxymethyl)-7,8-dihydropterin; 2,5-Diamino-6-(5-phospho-D-ribosylamino)pyrimidin-4(3H)-one; Pyrimidodiazepine; 7,8-Dihydrobiopterin; THF-polyglutamate; 6-Pyruvoyltetrahydropterin; 6-Lactoyl-5,6,7,8-tetrahydropterin; 6-Hydroxymethyl-7,8-dihydropterin diphosphate; 7,8-Dihydroneopterin; 7,8-Dihydroneopterin 3'-triphosphate; Formamidopyrimidine nucleoside triphosphate; 2,5-Diaminopyrimidine nucleoside triphosphate; Molybdopterin; Dihydroneopterin phosphate; Neopterin; 7,8-Dihydromethanopterin; 2,5-Diamino-6-(5'-triphosphoryl-3',4'-trihydroxy-2'-oxopentyl)-amino-4-oxopyrimidine; Biopterin; THF-L-glutamate; 4-Amino-4-deoxychorismate; 4a-Hydroxytetrahydrobiopterin; 7-Cyano-7-carbaguanine; 7-Aminomethyl-7-carbaguanine; Molybdoenzyme molybdenum cofactor; Precursor Z; Tetrahydrosarcinapterin; Adenylated molybdopterin; Guanylyl molybdenum cofactor; 6-Carboxy-5,6,7,8-tetrahydropterin; 7-Carboxy-7-carbaguanine; L-threo-Tetrahydrobiopterin; 4-(beta-D-Ribofuranosyl)aniline 5'-phosphate; N-[(7,8-Dihydropterin-6-yl)methyl]-4-(beta-D-ribofuranosyl)aniline 5'-phosphate; 7,8-Dihydroneopterin 2'-phosphate; 7,8-Dihydroneopterin 2',3'-cyclic phosphate; 5,6,7,8-Tetrahydromonapterin; 7,8-Dihydromonapterin; 7,8-Dihydroxanthopterin; 7,8-Dihydromonapterin 3'-triphosphate; 4-(beta-D-Ribofuranosyl)phenol 5'-phosphate; (8S)-3',8-Cyclo-7,8-dihydroguanosine 5'-triphosphate; Cytidylyl molybdenum cofactor; Thio-molybdenum cofactor; 6-(1'-Hydroxy-2'-oxopropyl)-tetrahydropterin

Modules complete in this genome
* Molybdenum cofactor biosynthesis, GTP => molybdenum cofactor (M00880)

Related pathways
* Purine metabolism; Benzoate degradation; Phenylalanine, tyrosine and tryptophan biosynthesis; One carbon pool by folate; Methane metabolism
